L-tyrosine biosynthesis in Penicillium polonicum

Class: Amino-acid biosynthesis. Proteins placed by automatic annotation (unreviewed entries).

Sub-pathway: (4-hydroxyphenyl)pyruvate from prephenate (NADP(+) route)
Step 1 of 1: prephenate dehydrogenase (NADP(+)) (EC 1.3.1.13). Genes: PENPOL_c003G06489 (A0A1V6NTX7)
  prephenate + NADP(+) = 3-(4-hydroxyphenyl)pyruvate + CO2 + NADPH [RHEA:21640]
